# Biotin metabolism - Vibrio mimicus
KEGG pathway vmi00780
Organism: Vibrio mimicus (Prokaryotes > Bacteria > other Gammaproteobacteria > Vibrio)
The steps and any description are KEGG's general ones. This genome's genes are matched to them by orthology.
Class: Metabolism > Metabolism of cofactors and vitamins

Biotin (vitamin H or vitamin B7) is the essential cofactor of biotin-dependent carboxylases, such as pyruvate carboxylase and acetyl-CoA carboxylase. Mammals cannot synthesize biotin, while in bacteria, fungi, and plants it is synthesized from pimelate thioester through different pathways. In E. coli and many organisms, pimelate thioester is derived from malonyl-ACP. The pathway starts with the methylation to malonyl-ACP methyl ester, followed by the fatty acid chain elongation cycle to form pimeloyl-ACP methyl ester, which is then demethylated to form pimeloyl-ACP. Pimeloyl-ACP is converted to biotin through the final four steps in the biotin bicyclic ring assembly, which are conserved among biotin-producing organisms. In B. subtilis, biotin is derived from pimeloyl-ACP formed by oxidative cleavage of long-chain acyl-ACPs. Some bacteria synthesize biotin from pimeloyl-CoA derived from pimelate. Biotin is covalently attached to biotin-dependent carboxylase by biotin protein ligase, also known as holocarboxylase synthase in mammals, to form an active holocarboxylase. After degradation of the biotinylated carboxylase into biocytin, it is further degraded by biotinidase to release free biotin, which is recycled in holocarboxylase synthesis. Biotin is catabolized by beta-oxidation of the valeric acid side chain or oxidation of sulfur in the heterocyclic ring.

## Biotin biosynthesis, pimeloyl-ACP/CoA => biotin (module M00123, complete in this genome)
1. Pimeloyl-[acyl-carrier protein] => 8-Amino-7-oxononanoate. Pimeloyl-[acyl-carrier protein] + L-Alanine <=> 8-Amino-7-oxononanoate + Acyl-carrier protein + CO2 (R10124, EC 2.3.1.47). Catalysed by 8-amino-7-oxononanoate synthase: bioF (AL543_14870).
2. New starting compound: Pimeloyl-CoA => 8-Amino-7-oxononanoate. Pimeloyl-CoA + L-Alanine <=> 8-Amino-7-oxononanoate + CoA + CO2 (R03210, EC 2.3.1.47). Catalysed by 8-amino-7-oxononanoate synthase: bioF.
3. 8-Amino-7-oxononanoate => 7,8-Diaminononanoate. S-Adenosyl-L-methionine + 8-Amino-7-oxononanoate <=> S-Adenosyl-4-methylthio-2-oxobutanoate + 7,8-Diaminononanoate (R03231, EC 2.6.1.62). Catalysed by adenosylmethionine---8-amino-7-oxononanoate aminotransferase: AL543_14860.
4. 7,8-Diaminononanoate => Dethiobiotin. ATP + 7,8-Diaminononanoate + CO2 <=> ADP + Orthophosphate + Dethiobiotin (R03182, EC 6.3.3.3). Catalysed by dethiobiotin synthetase: bioD (AL543_14880).
5. Dethiobiotin => Biotin. Dethiobiotin + Sulfur donor + 2 S-Adenosyl-L-methionine + 2 e- + 2 H+ <=> Biotin + 2 L-Methionine + 2 5'-Deoxyadenosine (R01078, EC 2.8.1.6). Catalysed by biotin synthase: bioB (AL543_14865).

## Pimeloyl-ACP biosynthesis, BioC-BioH pathway, malonyl-ACP => pimeloyl-ACP (module M00572, partly present)
1. Malonyl-[acyl-carrier protein] => Malonyl-[acp] methyl ester. S-Adenosyl-L-methionine + Malonyl-[acyl-carrier protein] <=> S-Adenosyl-L-homocysteine + Malonyl-[acp] methyl ester (R09543, EC 2.1.1.197). Catalysed by malonyl-CoA O-methyltransferase: bioC (AL543_14875).
2. Malonyl-[acp] methyl ester => 3-Ketoglutaryl-[acp] methyl ester. Malonyl-[acp] methyl ester + Malonyl-[acyl-carrier protein] <=> 3-Ketoglutaryl-[acp] methyl ester + CO2 + Acyl-carrier protein (R10115, EC 2.3.1.179, 2.3.1.41). Catalysed by 3-oxoacyl-[acyl-carrier-protein] synthase I: AL543_19845; 3-oxoacyl-[acyl-carrier-protein] synthase II: AL543_19370.
3. 3-Ketoglutaryl-[acp] methyl ester => 3-Hydroxyglutaryl-[acp] methyl ester. 3-Ketoglutaryl-[acp] methyl ester + NADPH + H+ <=> 3-Hydroxyglutaryl-[acp] methyl ester + NADP+ (R10116, EC 1.1.1.100). Catalysed by 3-oxoacyl-[acyl-carrier protein] reductase: fabG (AL543_19380).
4. 3-Hydroxyglutaryl-[acp] methyl ester => Enoylglutaryl-[acp] methyl ester. 3-Hydroxyglutaryl-[acp] methyl ester <=> Enoylglutaryl-[acp] methyl ester + H2O (R10117, EC 4.2.1.59). Catalysed by 3-hydroxyacyl-[acyl-carrier-protein] dehydratase: fabZ (AL543_06085).
5. Enoylglutaryl-[acp] methyl ester => Glutaryl-[acp] methyl ester. Reaction R10118. No gene is listed for this step.
6. Glutaryl-[acp] methyl ester => 3-Ketopimeloyl-[acp] methyl ester. Glutaryl-[acp] methyl ester + Malonyl-[acyl-carrier protein] <=> 3-Ketopimeloyl-[acp] methyl ester + CO2 + Acyl-carrier protein (R10119, EC 2.3.1.179, 2.3.1.41). Catalysed by 3-oxoacyl-[acyl-carrier-protein] synthase I: AL543_19845; 3-oxoacyl-[acyl-carrier-protein] synthase II: AL543_19370.
7. 3-Ketopimeloyl-[acp] methyl ester => 3-Hydroxypimeloyl-[acp] methyl ester. 3-Ketopimeloyl-[acp] methyl ester + NADPH + H+ <=> 3-Hydroxypimeloyl-[acp] methyl ester + NADP+ (R10120, EC 1.1.1.100). Catalysed by 3-oxoacyl-[acyl-carrier protein] reductase: fabG.
8. 3-Hydroxypimeloyl-[acp] methyl ester => Enoylpimeloyl-[acp] methyl ester. 3-Hydroxypimeloyl-[acp] methyl ester <=> Enoylpimeloyl-[acp] methyl ester + H2O (R10121, EC 4.2.1.59). Catalysed by 3-hydroxyacyl-[acyl-carrier-protein] dehydratase: fabZ.
9. Enoylpimeloyl-[acp] methyl ester => Pimeloyl-[acyl-carrier protein] methyl ester. Reaction R10122. No gene is listed for this step.
10. Pimeloyl-[acyl-carrier protein] methyl ester => Pimeloyl-[acyl-carrier protein]. Pimeloyl-[acyl-carrier protein] methyl ester + H2O <=> Pimeloyl-[acyl-carrier protein] + Methanol (R09725, EC 3.1.1.85). Catalysed by pimeloyl-[acyl-carrier protein] methyl ester esterase: bioH (AL543_08435).

## Further reactions
8-Amino-7-(carboxyamino)nonanoate => Dethiobiotin. 8-Amino-7-(carboxyamino)nonanoate + ATP <=> Dethiobiotin + ADP + Orthophosphate (R12934, EC 6.3.3.3). Catalysed by dethiobiotin synthetase: bioD.
Biotin => Biotinyl-5'-AMP. ATP + Biotin <=> Diphosphate + Biotinyl-5'-AMP (R01074, EC 6.3.4.15). Catalysed by BirA family transcriptional regulator, biotin operon repressor / biotin---[acetyl-CoA-carboxylase] ligase: AL543_10640.
Biotinyl-5'-AMP => Holo-[carboxylase]. Biotinyl-5'-AMP + Apo-[carboxylase] <=> AMP + Holo-[carboxylase] (R05145, EC 6.3.4.15). Catalysed by BirA family transcriptional regulator, biotin operon repressor / biotin---[acetyl-CoA-carboxylase] ligase: AL543_10640.

## Modules complete in this genome
Biotin biosynthesis, pimeloyl-ACP/CoA => biotin (M00123)
